Organism: Davidia involucrata
Source: MapMan bin assignment (PLAZA 5.0)

Genes assigned to this bin (18):
Dinv01584, Dinv16986, Dinv21025, Dinv20919, Dinv21022, Dinv42935, Dinv21021, Dinv34447, Dinv03930, Dinv20923, Dinv03931, Dinv20920, Dinv43165, Dinv34441, Dinv20922, Dinv34311, Dinv21024, Dinv34443

MapMan bin: Protein homeostasis > protein quality control > smallHsp holdase chaperone activities > class-C-I protein
Identifier: 19.1.8.1
Parent bin: Protein homeostasis > protein quality control > smallHsp holdase chaperone activities
